MapMan bin: Redox homeostasis > enzymatic reactive oxygen scavenging
Species: Zoysia japonica ssp. nagirizaki
Database: MapMan bin assignment (PLAZA 5.0)
Identifier: 10.2
Parent bin: Redox homeostasis
Child terms with annotated genes: Redox homeostasis > enzymatic reactive oxygen scavenging > superoxide dismutase activities (9); Redox homeostasis > enzymatic reactive oxygen scavenging > catalase (4); Redox homeostasis > enzymatic reactive oxygen scavenging > glutathione peroxidase (7)

Redox homeostasis > enzymatic reactive oxygen scavenging > superoxide dismutase activities (9):
Zjn_sc00001.1.g01520.1.sm.mk Zjn_sc00002.1.g10000.1.sm.mkhc Zjn_sc00003.1.g00540.1.sm.mkhc Zjn_sc00015.1.g08080.1.sm.mkhc Zjn_sc00023.1.g00780.1.sm.mkhc Zjn_sc00049.1.g00260.1.sm.mk Zjn_sc00075.1.g01060.1.sm.mk Zjn_sc00078.1.g03310.1.sm.mkhc Zjn_sc05198.1.g00010.1.sm.mk

Redox homeostasis > enzymatic reactive oxygen scavenging > catalase (4):
Zjn_sc00008.1.g00300.1.sm.mkhc, Zjn_sc00068.1.g03580.1.sm.mkhc, Zjn_sc00152.1.g00390.1.am.mkhc, Zjn_sc00002.1.g15580.1.sm.mkhc

Redox homeostasis > enzymatic reactive oxygen scavenging > glutathione peroxidase (7):
Zjn_sc00056.1.g04580.1.sm.mkhc, Zjn_sc00007.1.g09920.1.am.mkhc, Zjn_sc00002.1.g01870.1.sm.mk, Zjn_sc00002.1.g01880.1.sm.mk, Zjn_sc00024.1.g00710.1.sm.mkhc, Zjn_sc00049.1.g02330.1.sm.mkhc, Zjn_sc00003.1.g00280.1.sm.mkhc
